A KEGG organism pathway
Organism: Thiomicrorhabdus lithotrophica (Prokaryotes > Bacteria > other Gammaproteobacteria > Thiomicrorhabdus)
Genes are placed on KEGG's reference pathway by orthology. The organism may not use every step.

Genes
- nth (NR989_04800): endonuclease III [K10773; EC 3.2.2.-, 4.2.99.18]
- ung (NR989_02190): uracil-DNA glycosylase [K03648; EC 3.2.2.27]
- mutY (NR989_10760): A/G-specific adenine glycosylase [K03575; EC 3.2.2.31]
- mutM (NR989_10330): bifunctional DNA-formamidopyrimidine glycosylase/DNA-(apurinic or apyrimidinic site) lyase [K10563; EC 3.2.2.23, 4.2.99.18]
- xthA (NR989_00720): exodeoxyribonuclease III [K01142; EC 3.1.11.2]
- nfo (NR989_10190): deoxyribonuclease IV [K01151; EC 3.1.21.2]
- polA (NR989_00115): DNA polymerase I [K02335; EC 2.7.7.7]
- NR989_05855: DHH family phosphoesterase [K07462; EC 3.1.-.-]
- ligA (NR989_05805): NAD-dependent DNA ligase LigA [K01972; EC 6.5.1.2]

This pathway is Base excision repair - Thiomicrorhabdus lithotrophica.
KEGG pathway tlh03410
Class: Genetic Information Processing > Replication and repair
